Pathway: Arginine and proline metabolism - Altererythrobacter epoxidivorans
KEGG pathway aep00330
Organism: Altererythrobacter epoxidivorans (Prokaryotes > Bacteria > Alphaproteobacteria > Altererythrobacter)
Derived from the reference map by orthology, which does not show that the pathway is active here.
Class: Metabolism > Amino acid metabolism

Proline biosynthesis, glutamate => proline (module M00015, complete in this genome):
1. L-Glutamate => L-Glutamyl 5-phosphate. ATP + L-Glutamate <=> ADP + L-Glutamyl 5-phosphate (R00239, EC 2.7.2.11). Catalysed by glutamate 5-kinase: AMC99_01848, AMC99_02022.
2. L-Glutamyl 5-phosphate => L-Glutamate 5-semialdehyde. L-Glutamate 5-semialdehyde + Orthophosphate + NADP+ <=> L-Glutamyl 5-phosphate + NADPH + H+ (R03313, EC 1.2.1.41). Catalysed by glutamate-5-semialdehyde dehydrogenase: AMC99_02020, AMC99_02587.
3. L-Glutamate 5-semialdehyde <=> (S)-1-Pyrroline-5-carboxylate. L-Glutamate 5-semialdehyde <=> (S)-1-Pyrroline-5-carboxylate + H2O (R03314). Non-enzymatic.
4. (S)-1-Pyrroline-5-carboxylate <=> L-Proline. L-Proline + NADP+ <=> (S)-1-Pyrroline-5-carboxylate + NADPH + H+ (R01251, EC 1.5.1.2). Catalysed by pyrroline-5-carboxylate reductase: AMC99_01855, AMC99_02021.

Proline degradation, proline => glutamate (module M00970, complete in this genome):
1. L-Proline => (S)-1-Pyrroline-5-carboxylate. L-Proline + Quinone <=> (S)-1-Pyrroline-5-carboxylate + Hydroquinone (R01253, EC 1.5.5.2). Catalysed by RHH-type transcriptional regulator, proline utilization regulon repressor / proline dehydrogenase / delta 1-pyrroline-5-carboxylate dehydrogenase: AMC99_02259.
2. (S)-1-Pyrroline-5-carboxylate <=> L-Glutamate 5-semialdehyde. L-Glutamate 5-semialdehyde <=> (S)-1-Pyrroline-5-carboxylate + H2O (R03314). Non-enzymatic.
3. L-Glutamate 5-semialdehyde => L-Glutamate. L-Glutamate 5-semialdehyde + NADP+ + H2O <=> L-Glutamate + NADPH + H+ (R13148, EC 1.2.1.88). Catalysed by RHH-type transcriptional regulator, proline utilization regulon repressor / proline dehydrogenase / delta 1-pyrroline-5-carboxylate dehydrogenase: AMC99_02259.

Arginine succinyltransferase pathway, arginine => glutamate (module M00879, partly present):
1. L-Arginine => N2-Succinyl-L-arginine. Succinyl-CoA + L-Arginine <=> CoA + N2-Succinyl-L-arginine (R00832, EC 2.3.1.109). Catalysed by arginine N-succinyltransferase: AMC99_00856.
2. N2-Succinyl-L-arginine => N2-Succinyl-L-ornithine. N2-Succinyl-L-arginine + 2 H2O <=> N2-Succinyl-L-ornithine + CO2 + 2 Ammonia (R04189, EC 3.5.3.23). Catalysed by succinylarginine dihydrolase: AMC99_00855.
3. N2-Succinyl-L-ornithine => N-Succinyl-L-glutamate 5-semialdehyde. Reaction R04217. No gene is listed for this step.
4. N-Succinyl-L-glutamate 5-semialdehyde => N-Succinyl-L-glutamate. N-Succinyl-L-glutamate 5-semialdehyde + NAD+ + H2O <=> N-Succinyl-L-glutamate + NADH + H+ (R05049, EC 1.2.1.71). Catalysed by succinylglutamic semialdehyde dehydrogenase: AMC99_00593.
5. N-Succinyl-L-glutamate => L-Glutamate. Reaction R00411. No gene is listed for this step.

Further reactions:
  (S)-1-Pyrroline-5-carboxylate <=> L-Proline. L-Proline + NAD+ <=> (S)-1-Pyrroline-5-carboxylate + NADH + H+ (R01248, EC 1.5.1.2). Catalysed by pyrroline-5-carboxylate reductase: AMC99_01855, AMC99_02021.
  L-Ornithine => Putrescine. L-Ornithine <=> Putrescine + CO2 (R00670, EC 4.1.1.17). Catalysed by ornithine decarboxylase: AMC99_00894.
  4-Guanidinobutanamide => 4-Guanidinobutanoate. 4-Guanidinobutanamide + H2O <=> 4-Guanidinobutanoate + Ammonia (R03180, EC 3.5.1.4). Catalysed by amidase: AMC99_01515, AMC99_02004.
  Agmatine => N-Carbamoylputrescine. Agmatine + H2O <=> N-Carbamoylputrescine + Ammonia (R01416, EC 3.5.3.12). Catalysed by agmatine deiminase: AMC99_02405.
  N-Carbamoylputrescine => Putrescine. N-Carbamoylputrescine + H2O <=> Putrescine + CO2 + Ammonia (R01152, EC 3.5.1.53). Catalysed by N-carbamoylputrescine amidase: AMC99_02227.
  Agmatine => N1-[(S)-3-amino-3-carboxypropyl]agmatine. N1-[(S)-3-amino-3-carboxypropyl]agmatine + NADP+ + H2O <=> Agmatine + L-Aspartate 4-semialdehyde + NADPH + H+ (R13291, EC 1.5.1.55). Catalysed by carboxyaminopropylagmatine dehydrogenase: AMC99_00890.
  N1-[(S)-3-amino-3-carboxypropyl]agmatine => N1-(3-Aminopropyl)agmatine. N1-[(S)-3-amino-3-carboxypropyl]agmatine <=> N1-(3-Aminopropyl)agmatine + CO2 (R13284, EC 4.1.1.127). Catalysed by carboxyaminopropylagmatine decarboxylase: AMC99_00891.
  L-Glutamate 5-semialdehyde => L-Glutamate. L-Glutamate 5-semialdehyde + NAD+ + H2O <=> L-Glutamate + NADH + H+ (R00245, EC 1.2.1.88). Catalysed by RHH-type transcriptional regulator, proline utilization regulon repressor / proline dehydrogenase / delta 1-pyrroline-5-carboxylate dehydrogenase: AMC99_02259.
  (S)-1-Pyrroline-5-carboxylate => L-Glutamate. (S)-1-Pyrroline-5-carboxylate + NAD+ + 2 H2O <=> L-Glutamate + NADH + H+ (R00707, EC 1.2.1.88). Catalysed by RHH-type transcriptional regulator, proline utilization regulon repressor / proline dehydrogenase / delta 1-pyrroline-5-carboxylate dehydrogenase: AMC99_02259.
  L-Proline => Hydroxyproline. L-Proline + 2-Oxoglutarate + Oxygen <=> Hydroxyproline + Succinate + CO2 (R01252, EC 1.14.11.2). Catalysed by prolyl 4-hydroxylase: AMC99_00271, AMC99_00627, AMC99_00698.
  L-1-Pyrroline-3-hydroxy-5-carboxylate => Hydroxyproline. Hydroxyproline + NAD+ <=> L-1-Pyrroline-3-hydroxy-5-carboxylate + NADH + H+ (R03291, EC 1.5.1.2). Catalysed by pyrroline-5-carboxylate reductase: AMC99_01855, AMC99_02021.
  L-1-Pyrroline-3-hydroxy-5-carboxylate => Hydroxyproline. Hydroxyproline + NADP+ <=> L-1-Pyrroline-3-hydroxy-5-carboxylate + NADPH + H+ (R03293, EC 1.5.1.2). Catalysed by pyrroline-5-carboxylate reductase: AMC99_01855, AMC99_02021.
  L-4-Hydroxyglutamate semialdehyde => L-erythro-4-Hydroxyglutamate. L-erythro-4-Hydroxyglutamate + NADH + H+ <=> L-4-Hydroxyglutamate semialdehyde + NAD+ + H2O (R05051, EC 1.2.1.88). Catalysed by RHH-type transcriptional regulator, proline utilization regulon repressor / proline dehydrogenase / delta 1-pyrroline-5-carboxylate dehydrogenase: AMC99_02259.
  L-1-Pyrroline-3-hydroxy-5-carboxylate => L-erythro-4-Hydroxyglutamate. L-1-Pyrroline-3-hydroxy-5-carboxylate + NAD+ + 2 H2O <=> L-erythro-4-Hydroxyglutamate + NADH + H+ (R04444, EC 1.2.1.88). Catalysed by RHH-type transcriptional regulator, proline utilization regulon repressor / proline dehydrogenase / delta 1-pyrroline-5-carboxylate dehydrogenase: AMC99_02259.
  L-1-Pyrroline-3-hydroxy-5-carboxylate => L-erythro-4-Hydroxyglutamate. L-1-Pyrroline-3-hydroxy-5-carboxylate + NADP+ + 2 H2O <=> L-erythro-4-Hydroxyglutamate + NADPH + H+ (R04445, EC 1.2.1.88). Catalysed by RHH-type transcriptional regulator, proline utilization regulon repressor / proline dehydrogenase / delta 1-pyrroline-5-carboxylate dehydrogenase: AMC99_02259.
  Peptide => L-Proline. Peptide + H2O <=> L-Proline + Peptide (R00135, EC 3.4.11.5). Catalysed by proline iminopeptidase: AMC99_00233, AMC99_01226.

Compounds on the reference map, across all species:
Peptide; S-Adenosyl-L-methionine; Pyruvate; L-Glutamate; Glyoxylate; L-Arginine; L-Ornithine; Urea; Putrescine; L-Proline; Agmatine; Sarcosine; p-Coumaroyl-CoA; Creatine; Spermidine; 4-Aminobutanoate; Feruloyl-CoA; 5-Aminopentanoate; N-Carbamoylputrescine; L-Aspartate 4-semialdehyde; Nitric oxide; 4-Aminobutyraldehyde; Guanidinoacetate; Spermine; D-Proline; Creatinine; Homocarnosine; 1,3-Diaminopropane; 4-Guanidinobutanoate; N-Carbamoylsarcosine; 5-Amino-2-oxopentanoic acid; S-Adenosylmethioninamine; Hydroxyproline; L-Glutamate 5-semialdehyde; N-Acetyl-L-glutamate 5-semialdehyde; Nopaline; Phosphocreatine; N-Methylhydantoin; 4-Guanidinobutanal; N-Acetylputrescine; 4-Acetamidobutanoate; 4-Guanidinobutanamide; Phosphoguanidinoacetate; L-Glutamyl 5-phosphate; N2-Succinyl-L-arginine; Norspermidine; N2-Succinyl-L-ornithine; 1-Pyrroline-2-carboxylate; 5-Guanidino-2-oxopentanoate; (S)-1-Pyrroline-5-carboxylate; Octopine; L-1-Pyrroline-3-hydroxy-5-carboxylate; trans-3-Hydroxy-L-proline; N-Succinyl-L-glutamate; N-Succinyl-L-glutamate 5-semialdehyde; N(omega)-Hydroxyarginine; N4-Acetylaminobutanal; L-4-Hydroxyglutamate semialdehyde; L-Arginine phosphate; (4R)-4-Hydroxy-2-oxoglutarate; L-erythro-4-Hydroxyglutamate; Feruloylputrescine; gamma-L-Glutamylputrescine; gamma-Glutamyl-gamma-aminobutyraldehyde; 4-(L-gamma-Glutamylamino)butanoate; Carboxyspermidine; Carboxynorspermidine; p-Coumaroylputrescine; cis-3-Hydroxy-L-proline; N1-(3-Aminopropyl)agmatine; N1-[(S)-3-amino-3-carboxypropyl]agmatine

Modules complete in this genome:
  Proline biosynthesis, glutamate => proline (M00015)
  Proline degradation, proline => glutamate (M00970)

Related pathways:
  Citrate cycle (TCA cycle); Arginine biosynthesis; Alanine, aspartate and glutamate metabolism; Glycine, serine and threonine metabolism; Cysteine and methionine metabolism; Lysine degradation; beta-Alanine metabolism; D-Amino acid metabolism; Glutathione metabolism; Glyoxylate and dicarboxylate metabolism; Butanoate metabolism; Pantothenate and CoA biosynthesis
